# Protein biosynthesis > ribosome biogenesis > small ribosomal subunit (SSU) > SSU processome > pre-40S ribosomal subunit nuclear assembly > UtpC module

Organism: Beta vulgaris subsp. vulgaris
Source: MapMan bin assignment (MapMan store resource 534)

Protein biosynthesis > ribosome biogenesis > small ribosomal subunit (SSU) > SSU processome > pre-40S ribosomal subunit nuclear assembly > UtpC module > assembly factor (UTP22) (1):
bv6_128810_fjft

Protein biosynthesis > ribosome biogenesis > small ribosomal subunit (SSU) > SSU processome > pre-40S ribosomal subunit nuclear assembly > UtpC module > assembly factor (RRP7) (1):
- bv7_169180_qacg

Identifier: 17.1.3.2.1.4
Parent bin: Protein biosynthesis > ribosome biogenesis > small ribosomal subunit (SSU) > SSU processome > pre-40S ribosomal subunit nuclear assembly
Child terms with annotated genes: Protein biosynthesis > ribosome biogenesis > small ribosomal subunit (SSU) > SSU processome > pre-40S ribosomal subunit nuclear assembly > UtpC module > assembly factor (UTP22) (1); Protein biosynthesis > ribosome biogenesis > small ribosomal subunit (SSU) > SSU processome > pre-40S ribosomal subunit nuclear assembly > UtpC module > assembly factor (RRP7) (1)
